Organism: Homo sapiens

Components:
- TCF7 (Transcription factor 7, UniProt P36402)
- ZNF296 (Zinc finger protein 296, UniProt Q8WUU4)
- BCL11B (B-cell lymphoma/leukemia 11B, UniProt Q9C0K0)

hu.MAP: huMAP3_08124.1
Evidence: machine learning method evidence used in automatic assertion (ECO:0008004)

Complex: Predicted complex BCL11B-TCF7-ZNF296
Complex Portal accession: CPX-21275